Phosphatidylglycerol biosynthesis in Boseongicola aestuarii

Class: Phospholipid metabolism. Proteins placed by automatic annotation (unreviewed entries).

Sub-pathway: phosphatidylglycerol from CDP-diacylglycerol
Step 2 of 2: phosphatidylglycerophosphatase (EC 3.1.3.27). Genes: pgpA (BOA8489_00375, A0A238IX76)
  a 1,2-diacyl-sn-glycero-3-phospho-(1'-sn-glycero-3'-phosphate) + H2O = a 1,2-diacyl-sn-glycero-3-phospho-(1'-sn-glycerol) + phosphate [RHEA:33751]
